A pathway in Bos taurus.

How the pathway is wired (the order is not curated; it follows the arrows of the diagram):
1. Unfolded protein stimulates 2xERN1 {P at Ser724} complex
2. 2xERN1 {P at Ser724} complex -> MAPK8
3. MAPK8 -> [Apoptosis]
4. (EIF2AK3, HSPA5) -> Unfolded protein (HSPA5) (promoted by [SARS, IBV infection])
5. (ERN1, HSPA5) -> Unfolded protein (HSPA5) (promoted by OC43 infection (S))
6. (ATF6, HSPA5) => Unfolded protein (HSPA5)
7. EIF2AK3 -> 2xEIF2AK3 {P} complex (promoted by [SARS, IBV infection])
8. ERN1 -> ERN1 {P at Ser724} (promoted by OC43 infection (S))
9. ATF6 => ATF6
10. ATF6 => ATF6 [golgi]
11. ATF6 [golgi] => ATF6 (promoted by MVH infection (SARS 8ab); catalysed by (S2P, MBTPS1); PMID 11163209)
12. ATF6 => ERSE ER stress response element; ERSE-II ER stress response element
13. XBP1 + 2xERN1 {P at Ser724} complex -> XBP1 (inhibited by SARS E)
14. XBP1 -| XBP1
15. XBP1 -| UPRE unfolded protein response element; ERSE ER stress response element
16. XBP1 -> UPRE unfolded protein response element; ERSE ER stress response element
17. UPRE unfolded protein response element; ERSE ER stress response element -> [ER protein chaperones Lipid biosynthesis ER-associated degradation] [nucleus]
18. EIF2S1 => EIF2S1 {P at Ser49, P at Ser52} (catalysed by (MAP1LC3A, EIF2AK1), 2xEIF2AK2 {P}:dsRNA complex, 2xEIF2AK3 {P} complex)
19. EIF2S1 {P at Ser49, P at Ser52} -| [Global protein translation]
20. EIF2S1 {P at Ser49, P at Ser52} -> ATF4
21. ATF4 -> DDIT3
22. ATF4 -> CRE cAMP response element [nucleus]
23. DDIT3 -> PP1:PPP1R15A complex
24. DDIT3 -> [Apoptosis]
25. DDIT3 -> C/EBP CCAAT enhancer binding protein [nucleus]
26. PP1:PPP1R15A complex -| EIF2S1 {P at Ser49, P at Ser52}
27. CRE cAMP response element [nucleus] -> [Amino acid synthesis Antioxidant response Apoptosis] [nucleus]
28. [SARS, OC43, MHV, IBV infection] -> EIF2S1 {P at Ser49, P at Ser52}
29. MERS 4a -| dsRNA
30. PP1 (PPP1R14D, PPP1R3E, PPP1R16A, PPP1R1C, PPP1R3A, PPP1R2, PPP1R1B, PPP1R8, PPP1R16B, PPP1R12C, PPP1R14C, PPP1R11, PPP1R14B, PPP1R15A, PPP1R9A, PPP1R9B, PPP1R12B, PPP1R1A, PPP1R7, PPP1R14A, PPP1R3C, PPP1R3G, PPP1R15B, PPP1R12A, PPP1R3F, PPP1R13B, PPP1R3B, PPP1R3D, PPP1R10, PPP1CB, PPP1CC, PPP1CA) is linked to PP1
31. nsp15 -| EIF2AK2
32. EIF2AK2 => 2xEIF2AK2 {P}:dsRNA complex (with dsRNA)
33. (DDIT3, XBP1) drives transcription or translation of (DDIT3, XBP1) (stimulated by ERSE ER stress response element; ERSE-II ER stress response element)
34. BCL2 [nucleus] drives transcription or translation of BCL2 [nucleus] (stimulated by C/EBP CCAAT enhancer binding protein [nucleus])

Members (46): MAP1LC3A, EIF2AK1, MAPK8, ERN1, XBP1, ATF6, BCL2, ATF4, EIF2AK2, MBTPS1, EIF2S1, PPP1R15A, DDIT3, EIF2AK3, HSPA5, PPP1R14D, PPP1R3E, PPP1R16A, PPP1R1C, PPP1R3A, PPP1R2, PPP1R1B, PPP1R8, PPP1R16B, PPP1R12C, PPP1R14C, PPP1R11, PPP1R14B, PPP1R9A, PPP1R9B, PPP1R12B, PPP1R1A, PPP1R7, PPP1R14A, PPP1R3C, PPP1R3G, PPP1R15B, PPP1R12A, PPP1R3F, PPP1R13B, PPP1R3B, PPP1R3D, PPP1R10, PPP1CB, PPP1CC, PPP1CA

Pathway name: Endoplasmic reticulum stress response in coronavirus infection
Organism: Bos taurus. WikiPathways WP4861.
This pathway was inferred from Homo sapiens pathway WP4861.gpml (WP4861_r140454) with a 82.0% conversion rate.
Classified as: disease pathway; stress response pathway; severe acute respiratory syndrome; viral infectious disease

This pathway model describes how the three branches of the Unfolded Protein Response (UPR) signaling pathway are activated and regulated during human coronavirus infection [DOI: 10.1146/annurev-micro-020518-115759]. During coronavirus infection, viral proteins are produced in large amounts in the ER, exceeding the ER’s protein folding capacity and leading to large amounts of unfolded proteins. This results in ER stress and activation of the UPR through transmembrane sensors PERK, IRE1 and ATF6. Pathways activation occurs when the protein chaperone GRP78 (HSPA5) dissociates from the PERK/IRE1/ATF6 to bind unfolded proteins, which leads to oligomerization, autophosphorylation and activation [DOI: 10.1107/S0907444911006445].
Activated PERK inactivates eIF2α by phosphorylation, leading to a decrease in overall protein synthesis. eIF2α can also be phosphorylated by several other kinases (HRI, GCN2, PKR). PKR activation is shown to be suppressed by coronavirus nsp15 and dsRNA-binding activity of MERS-CoV protein 4a. Activated IRE1 (ERN1) has multiple downstream effects. The IRE1 RNase domain is involved in unconventional splicing of XBP1, creating XBP1S which induces expression of protein folding genes. The RNase domain can also break down mRNAs (IRE1-dependent mRNA decay, RIDD), helping to establish ER homeostasis. Finally, the kinase activity of IRE1 also activates a signaling cascade that leads to the JNK pathway, triggering apoptosis. It is thought that the SARS-CoV E protein suppresses activation of the IRE1 pathway and SARS-CoV-induced apoptosis [10.1371/journal.ppat.1002315]. 
Activated ATF6 is translocated to Golgi and cleaved [DOI: 10.1016/s1097-2765(00)00133-7] to release ATF6-p50, a transcription factor that induces the expression of protein chaperone genes as well as CHOP and XBP1. There is evidence that SARS-CoV infection inhibits ATF6 cleavage [10.1016/j.virol.2009.02.021]. 
Protein phosphorylation sites were added based on information from PhosphoSitePlus (R), www.phosphosite.org.

Linked pathways: ER protein chaperones Lipid biosynthesis ER-associated degradation; Amino acid synthesis Antioxidant response Apoptosis; Global protein translation; Apoptosis; RIDD; SARS, IBV infection; SARS, OC43, MHV, IBV infection
Diagram labels: ER lumen; SARS; Splicing; Cytosol; Golgi; MERS; SARS, 229E MHV; Nucleus; Prosurvival genes; ER protein chaperones
References:
- Gordon DE et al. (2020) A SARS-CoV-2 protein interaction map reveals targets for drug repurposing. Nature. PMID 32353859
- Ye J et al. (2000) ER stress induces cleavage of membrane-bound ATF6 by the same proteases that process SREBPs. Mol Cell. PMID 11163209
- Sung SC et al. (2009) The 8ab protein of SARS-CoV is a luminal ER membrane-associated protein and induces the activation of ATF6. Virology. PMID 19304306
- Cui W et al. (2011) The structure of the PERK kinase domain suggests the mechanism for its activation. Acta Crystallogr D Biol Crystallogr. PMID 21543844
- Fung TS et al. (2019) Human Coronavirus: Host-Pathogen Interaction. Annu Rev Microbiol. PMID 31226023
- DeDiego ML et al. (2011) Severe acute respiratory syndrome coronavirus envelope protein regulates cell stress response and apoptosis. PLoS Pathog. PMID 22028656